Pathway: Starch and sucrose metabolism - Thalassobaculum sp. OXR-137
KEGG pathway thar00500
Organism: Thalassobaculum sp. OXR-137 (Prokaryotes > Bacteria > Alphaproteobacteria > Thalassobaculum)
Genes are placed on KEGG's reference pathway by orthology. The organism may not use every step.
Class: Metabolism > Carbohydrate metabolism

[Glycogen biosynthesis, glucose-1P => glycogen/starch (module M00854, complete in this genome)]
Step 1: D-Glucose 1-phosphate => UDP-glucose. UTP + D-Glucose 1-phosphate <=> Diphosphate + UDP-glucose (R00289, EC 2.7.7.9). Catalysed by UTP--glucose-1-phosphate uridylyltransferase: galU (T8K17_10955).
Step 2: UDP-glucose => Amylose. Reaction R00292. No gene is listed for this step.
Step 3: From the substrate of step 1: D-Glucose 1-phosphate => ADP-glucose. ATP + D-Glucose 1-phosphate <=> Diphosphate + ADP-glucose (R00948, EC 2.7.7.27). Catalysed by glucose-1-phosphate adenylyltransferase: glgC (T8K17_19990).
Step 4: ADP-glucose => Amylose. ADP-glucose + Amylose <=> ADP + Amylose (R02421, EC 2.4.1.21). Catalysed by starch synthase: glgA (T8K17_19985).
Step 5: Amylose <=> Starch (R02110, EC 2.4.1.18). Catalysed by 1,4-alpha-glucan branching enzyme: glgB (T8K17_24040).

[Glycogen degradation, glycogen => glucose-6P (module M00855, partly present)]
Step 1: Starch => D-Glucose 1-phosphate. Starch + Orthophosphate <=> Amylose + D-Glucose 1-phosphate (R02111, EC 2.4.1.1). Catalysed by glycogen phosphorylase: T8K17_24045; 4-alpha-glucanotransferase: malQ (T8K17_24050).
Step 2: D-Glucose 1-phosphate <=> D-Glucose 6-phosphate (R08639, EC 5.4.2.2). Catalysed by phosphoglucomutase: T8K17_22295.

[Further reactions]
  Starch => Maltodextrin. Starch + n H2O <=> (n+1) Maltodextrin (R11261, EC 3.2.1.68). Catalysed by isoamylase: glgX (T8K17_24055).
  D-Glucose => D-Glucose 6-phosphate. ATP + D-Glucose <=> ADP + D-Glucose 6-phosphate (R00299, EC 2.7.1.2). Catalysed by glucokinase: glk (T8K17_10125).
  D-Glucose 6-phosphate <=> D-Fructose 6-phosphate (R00771, EC 5.3.1.9). Catalysed by glucose-6-phosphate isomerase: T8K17_05845.
  Maltose => D-Glucose. Maltose + H2O <=> 2 D-Glucose (R00028, EC 3.2.1.20). Catalysed by alpha-glucosidase: T8K17_00120, T8K17_00125.
  Maltose => D-Glucose + Amylose. Amylose + n D-Glucose <=> n Maltose (R05196, EC 2.4.1.25). Catalysed by 4-alpha-glucanotransferase: malQ.
  Sucrose => D-Glucose + D-Fructose. Sucrose + H2O <=> D-Fructose + D-Glucose (R00801, EC 3.2.1.20). Catalysed by alpha-glucosidase: T8K17_00120, T8K17_00125.
  D-Fructose => D-Fructose 6-phosphate. ATP + D-Fructose <=> ADP + D-Fructose 6-phosphate (R00760, EC 2.7.1.4). Catalysed by fructokinase: T8K17_20435.

[Modules complete in this genome]
  Glycogen biosynthesis, glucose-1P => glycogen/starch (M00854)
